Glycerophospholipid metabolism - Luteimonas granuli
KEGG pathway lug00564
Organism: Luteimonas granuli (Prokaryotes > Bacteria > other Gammaproteobacteria > Luteimonas)
Projected from a reference pathway through KEGG orthologs, so not all of it need apply to this organism.
Only part of this genome's gene assignments is listed here.
Class: Metabolism > Lipid metabolism

Reactions:
- Phosphatidylserine => Phosphatidylethanolamine. Phosphatidylserine <=> Phosphatidylethanolamine + CO2 (R02055, EC 4.1.1.65). Catalysed by phosphatidylserine decarboxylase: psd (FPZ22_12705).
- Phosphatidylcholine => 1-Acyl-sn-glycero-3-phosphocholine. Phosphatidylcholine + H2O <=> 1-Acyl-sn-glycero-3-phosphocholine + Fatty acid (R01315, EC 3.1.1.4). Catalysed by phospholipase A1/A2: FPZ22_02340.
- Phosphatidylcholine => 2-Acyl-sn-glycero-3-phosphocholine. Phosphatidylcholine + H2O <=> 2-Acyl-sn-glycero-3-phosphocholine + Fatty acid (R01316, EC 3.1.1.32). Catalysed by phospholipase A1/A2: FPZ22_02340.
- sn-Glycerol 3-phosphate <=> Glycerone phosphate. sn-Glycerol 3-phosphate + NAD+ <=> Glycerone phosphate + NADH + H+ (R00842, EC 1.1.1.94). Catalysed by glycerol-3-phosphate dehydrogenase (NAD(P)+): FPZ22_06810.
- sn-Glycerol 3-phosphate <=> Glycerone phosphate. sn-Glycerol 3-phosphate + NADP+ <=> Glycerone phosphate + NADPH + H+ (R00844, EC 1.1.1.94). Catalysed by glycerol-3-phosphate dehydrogenase (NAD(P)+): FPZ22_06810.
- sn-Glycerol 3-phosphate => 1-Acyl-sn-glycerol 3-phosphate. sn-Glycerol 3-phosphate + Acyl-CoA <=> 1-Acyl-sn-glycerol 3-phosphate + CoA (R00851, EC 2.3.1.15). Catalysed by glycerol-3-phosphate O-acyltransferase: plsB (FPZ22_07905).
- Phosphatidylserine => 2-Acyl-sn-glycero-3-phosphoserine. Phosphatidylserine + H2O <=> 2-Acyl-sn-glycero-3-phosphoserine + Fatty acid (R04034, EC 3.1.1.32). Catalysed by phospholipase A1/A2: FPZ22_02340.
- Phosphatidylethanolamine => 1-Acyl-sn-glycero-3-phosphoethanolamine. Phosphatidylethanolamine + H2O <=> 1-Acyl-sn-glycero-3-phosphoethanolamine + Fatty acid (R02053, EC 3.1.1.4). Catalysed by phospholipase A1/A2: FPZ22_02340.
- Phosphatidylethanolamine => 2-Acyl-sn-glycero-3-phosphoethanolamine. Phosphatidylethanolamine + H2O <=> 2-Acyl-sn-glycero-3-phosphoethanolamine + Fatty acid (R02054, EC 3.1.1.32). Catalysed by phospholipase A1/A2: FPZ22_02340.
- CDP-diacylglycerol => Phosphatidylglycerophosphate. CDP-diacylglycerol + sn-Glycerol 3-phosphate <=> CMP + Phosphatidylglycerophosphate (R01801, EC 2.7.8.5). Catalysed by CDP-diacylglycerol---glycerol-3-phosphate 3-phosphatidyltransferase: pgsA (FPZ22_02195).

Modules complete in this genome:
- Phosphatidylethanolamine (PE) biosynthesis, PA => PS => PE (M00093)
